One subsystem of 293424.9 (emmamglass/bacterialvaginosis_interactions), a genome-scale metabolic model of uncultured Gardnerella sp.: 3 reactions and 5 genes.
The model file names no subsystems; reactions are grouped by the subsystem or pathway that their identifiers have in BiGG, VMH, KEGG or MetaCyc, so a group may be only a fragment of its pathway.
Gene identifiers with a prefix, such as gva:HMPREF0424_0636, appear to be sequence matches in KEGG and can belong to other species.

1. Complex_II, EC 1.3.5.1
   Succinate + Q ⇌ Fumarate + QH2  (cytosol)
   Genes: gva:HMPREF0424_0636 or caba:SBC2_75270 or gva:HMPREF0424_0867

2. Fumarate Hydratase, EC 4.2.1.2
   L-Malate ⇌ H2O + Fumarate  (cytosol)
   Genes: ccv:CCV52592_0433

3. Malate Dehydrogenase (Nad), EC 1.1.1.299, 1.1.1.37
   NAD + L-Malate ⇌ NADH + Oxaloacetate + H+  (cytosol)
   Genes: gva:HMPREF0424_0584

Genes: gva:HMPREF0424_0636, caba:SBC2_75270, gva:HMPREF0424_0867, ccv:CCV52592_0433, gva:HMPREF0424_0584

Subsystem: Citrate cycle (TCA cycle)